Fatty acid biosynthesis in Flavobacterium pallidum

Class: Lipid metabolism. Proteins placed by automatic annotation (unreviewed entries).

Member: enoyl-[acyl-carrier-protein] reductase (NADH) (EC 1.3.1.9); trans-2-enoyl-CoA reductase (NAD(+)) (EC 1.3.1.44). Genes: fabV (HYN49_14205, A0A2S1SKS2)
  a 2,3-saturated acyl-[ACP] + NAD(+) = a (2E)-enoyl-[ACP] + NADH + H(+) [RHEA:10240]
  a 2,3-saturated acyl-CoA + NAD(+) = a (2E)-enoyl-CoA + NADH + H(+) [RHEA:18177]
Member: beta-ketoacyl-[acyl-carrier-protein] synthase III (EC 2.3.1.180). Genes: fabH (HYN49_04080, A0A2S1SFE7), fabH (HYN49_07385, A0A2S1SH46)
  malonyl-[ACP] + acetyl-CoA + H(+) = 3-oxobutanoyl-[ACP] + CO2 + CoA [RHEA:12080]
Member: 3-oxoacyl-[acyl-carrier-protein] reductase (EC 1.1.1.100). Genes: fabG (HYN49_11745, A0A2S1SJD0)
  a (3R)-hydroxyacyl-[ACP] + NADP(+) = a 3-oxoacyl-[ACP] + NADPH + H(+) [RHEA:17397]
Member: beta-ketoacyl-[acyl-carrier-protein] synthase I (EC 2.3.1.41); beta-ketoacyl-[acyl-carrier-protein] synthase II (EC 2.3.1.179). Genes: fabF (HYN49_03200, A0A2S1SF02)
  a fatty acyl-[ACP] + malonyl-[ACP] + H(+) = a 3-oxoacyl-[ACP] + holo-[ACP] + CO2 [RHEA:22836]
  (9Z)-hexadecenoyl-[ACP] + malonyl-[ACP] + H(+) = 3-oxo-(11Z)-octadecenoyl-[ACP] + holo-[ACP] + CO2 [RHEA:55040]
Other members. Genes: acpP (HYN49_03195, A0A2S1SF59), accB (HYN49_04085, A0A2S1SFL5)
